# cell > cycle;signalling

Organism: Chlamydomonas reinhardtii
Source: MapMan bin assignment (MapMan 3, JGI v5.5)

cell > cycle;signalling > MAP kinases;protein (3):
CHLRE_03g200200v5 CHLRE_12g560668v5 CHLRE_17g709750v5

cell > cycle;signalling > MAP kinases (2):
CHLRE_01g052850v5, CHLRE_02g111014v5

cell > cycle;signalling > MAP kinases;minor CHO metabolism (3):
CHLRE_10g432250v5 CHLRE_02g095300v5 CHLRE_10g432150v5

Parent bin: cell
Child terms with annotated genes: cell > cycle;signalling > MAP kinases;protein (3); cell > cycle;signalling > MAP kinases (2); cell > cycle;signalling > MAP kinases;minor CHO metabolism (3)
